A KEGG organism pathway
Organism: Liberibacter crescens (Prokaryotes > Bacteria > Alphaproteobacteria > Liberibacter)
Derived from the reference map by orthology, which does not show that the pathway is active here.

Reaction sequence 1 (genes listed for only part of it):
1) Chorismate <=> 4-Hydroxybenzoate. Reaction R01302. No gene is listed for this step.
2) 4-Hydroxybenzoate + all-trans-Polyprenyl diphosphate => 4-Hydroxy-3-polyprenylbenzoate. all-trans-Polyprenyl diphosphate + 4-Hydroxybenzoate <=> 4-Hydroxy-3-polyprenylbenzoate + Diphosphate (R05000, EC 2.5.1.39). Catalysed by 4-hydroxybenzoate polyprenyltransferase: B488_08190.
3) 4-Hydroxy-3-polyprenylbenzoate => 2-Polyprenylphenol. Reaction R04985. No gene is listed for this step.
4) 2-Polyprenylphenol => 2-Polyprenyl-6-hydroxyphenol. Reaction R08768. No gene is listed for this step.
5) 2-Polyprenyl-6-hydroxyphenol => 2-Polyprenyl-6-methoxyphenol. 2-Polyprenyl-6-hydroxyphenol + S-Adenosyl-L-methionine <=> 2-Polyprenyl-6-methoxyphenol + S-Adenosyl-L-homocysteine (R08769, EC 2.1.1.222). Catalysed by 2-polyprenyl-6-hydroxyphenyl methylase / 3-demethylubiquinone-9 3-methyltransferase: B488_02760.
6) 2-Polyprenyl-6-methoxyphenol => 2-Methoxy-6-all-trans-polyprenyl-1,4-benzoquinol. 2-Polyprenyl-6-methoxyphenol + Oxygen <=> 2-Methoxy-6-all-trans-polyprenyl-1,4-benzoquinol + H2O (R12658, EC 1.14.13.-). Catalysed by 2-octaprenyl-6-methoxyphenol hydroxylase: B488_05600.
7) 2-Methoxy-6-all-trans-polyprenyl-1,4-benzoquinol => 5-Methoxy-2-methyl-3-(all-trans-polyprenyl)benzene-1,4-diol. S-Adenosyl-L-methionine + 2-Methoxy-6-all-trans-polyprenyl-1,4-benzoquinol <=> S-Adenosyl-L-homocysteine + 5-Methoxy-2-methyl-3-(all-trans-polyprenyl)benzene-1,4-diol (R09737, EC 2.1.1.201). Catalysed by demethylmenaquinone methyltransferase / 2-methoxy-6-polyprenyl-1,4-benzoquinol methylase: B488_11890.
8) 5-Methoxy-2-methyl-3-(all-trans-polyprenyl)benzene-1,4-diol => 3-Demethylubiquinol. Reaction R12067. No gene is listed for this step.
9) 3-Demethylubiquinol => Ubiquinol. S-Adenosyl-L-methionine + 3-Demethylubiquinol <=> S-Adenosyl-L-homocysteine + Ubiquinol (R12657, EC 2.1.1.64). Catalysed by 2-polyprenyl-6-hydroxyphenyl methylase / 3-demethylubiquinone-9 3-methyltransferase: B488_02760.

Further reactions:
- Demethylmenaquinol => Menaquinol. Demethylmenaquinol + S-Adenosyl-L-methionine <=> Menaquinol + S-Adenosyl-L-homocysteine (R09736, EC 2.1.1.163). Catalysed by demethylmenaquinone methyltransferase / 2-methoxy-6-polyprenyl-1,4-benzoquinol methylase: B488_11890.
- Phylloquinone => Phylloquinol. Phylloquinone + NADH + H+ <=> Phylloquinol + NAD+ (R03816, EC 1.6.5.2). Catalysed by NAD(P)H dehydrogenase (quinone): B488_03680.
- Menaquinone => Menaquinol. Menaquinone + H+ + NADH <=> Menaquinol + NAD+ (R02964, EC 1.6.5.2). Catalysed by NAD(P)H dehydrogenase (quinone): B488_03680.
- 2-Polyprenyl-6-methoxyphenol + Oxygen <=> 2-Polyprenyl-6-methoxy-1,4-benzoquinone + H2O (R08773, EC 1.14.13.-). Catalysed by 2-octaprenyl-6-methoxyphenol hydroxylase: B488_05600.
- 2-Polyprenyl-6-methoxy-1,4-benzoquinone + S-Adenosyl-L-methionine <=> 2-Polyprenyl-3-methyl-6-methoxy-1,4-benzoquinone + S-Adenosyl-L-homocysteine (R08774). Catalysed by demethylmenaquinone methyltransferase / 2-methoxy-6-polyprenyl-1,4-benzoquinol methylase: B488_11890.

This pathway is Ubiquinone and other terpenoid-quinone biosynthesis - Liberibacter crescens.
KEGG pathway lcc00130
Class: Metabolism > Metabolism of cofactors and vitamins
